Organism: Neobacillus bataviensis. Proteins placed by automatic annotation (unreviewed entries).

Sub-pathway: L-histidine from 5-phospho-alpha-D-ribose 1-diphosphate
Step 1 of 9: ATP phosphoribosyltransferase (EC 2.4.2.17). Genes: hisG (FB550_11088, A0A561D202)
  1-(5-phospho-beta-D-ribosyl)-ATP + diphosphate = 5-phospho-alpha-D-ribose 1-diphosphate + ATP [RHEA:18473]
Step 3 of 9: phosphoribosyl-AMP cyclohydrolase (EC 3.5.4.19); phosphoribosyl-ATP diphosphatase (EC 3.6.1.31). Genes: hisI (FB550_11094, A0A561D221)
  1-(5-phospho-beta-D-ribosyl)-5'-AMP + H2O = 1-(5-phospho-beta-D-ribosyl)-5-[(5-phospho-beta-D-ribosylamino)methylideneamino]imidazole-4-carboxamide [RHEA:20049]
  1-(5-phospho-beta-D-ribosyl)-ATP + H2O = 1-(5-phospho-beta-D-ribosyl)-5'-AMP + diphosphate + H(+) [RHEA:22828]
Step 4 of 9: 1-(5-phosphoribosyl)-5-[(5-phosphoribosylamino)methylideneamino]imidazole-4-carboxamide isomerase (EC 5.3.1.16). Genes: hisA (FB550_11092, A0A561D2J5)
  1-(5-phospho-beta-D-ribosyl)-5-[(5-phospho-beta-D-ribosylamino)methylideneamino]imidazole-4-carboxamide = 5-[(5-phospho-1-deoxy-D-ribulos-1-ylimino)methylamino]-1-(5-phospho-beta-D-ribosyl)imidazole-4-carboxamide [RHEA:15469]
Step 5 of 9: imidazole glycerol-phosphate synthase (EC 4.3.2.10). Genes: hisF (FB550_11093, A0A561D323)
  5-[(5-phospho-1-deoxy-D-ribulos-1-ylimino)methylamino]-1-(5-phospho-beta-D-ribosyl)imidazole-4-carboxamide + L-glutamine = D-erythro-1-(imidazol-4-yl)glycerol 3-phosphate + 5-amino-1-(5-phospho-beta-D-ribosyl)imidazole-4-carboxamide + L-glutamate + H(+) [RHEA:24793]
Step 5 of 9: imidazole glycerol-phosphate synthase (EC 4.3.2.10); glutaminase (EC 3.5.1.2). Genes: hisH (FB550_11091, A0A561D203)
  5-[(5-phospho-1-deoxy-D-ribulos-1-ylimino)methylamino]-1-(5-phospho-beta-D-ribosyl)imidazole-4-carboxamide + L-glutamine = D-erythro-1-(imidazol-4-yl)glycerol 3-phosphate + 5-amino-1-(5-phospho-beta-D-ribosyl)imidazole-4-carboxamide + L-glutamate + H(+) [RHEA:24793]
  L-glutamine + H2O = L-glutamate + NH4(+) [RHEA:15889]
Step 6 of 9: imidazoleglycerol-phosphate dehydratase (EC 4.2.1.19). Genes: hisB (FB550_11090, A0A561D208)
  D-erythro-1-(imidazol-4-yl)glycerol 3-phosphate = 3-(imidazol-4-yl)-2-oxopropyl phosphate + H2O [RHEA:11040]
Step 7 of 9: histidinol-phosphate transaminase (EC 2.6.1.9). Genes: hisC (FB550_102206, A0A561DS62)
  L-histidinol phosphate + 2-oxoglutarate = 3-(imidazol-4-yl)-2-oxopropyl phosphate + L-glutamate [RHEA:23744]
Step 9 of 9: histidinol dehydrogenase (EC 1.1.1.23). Genes: hisD (FB550_11089, A0A561D2E1)
  L-histidinol + 2 NAD(+) + H2O = L-histidine + 2 NADH + 3 H(+) [RHEA:20641]

Not placed at a step:
Other members. Genes: hisZ (FB550_11087, A0A561D2F1)

Pathway: L-histidine biosynthesis (amino-acid biosynthesis) in Neobacillus bataviensis.
